Organism: Lotus japonicus
Source: MapMan bin assignment (PLAZA 5.0)

Genes assigned to this bin (1):
- Lj1g0028009

MapMan bin: Cytoskeleton organisation > actin and tubulin folding > CCT chaperonin folding complex > subunit theta (CCT8)
Identifier: 20.3.1.8
Parent bin: Cytoskeleton organisation > actin and tubulin folding > CCT chaperonin folding complex
